Organism: Vaccinium macrocarpon
Source: MapMan bin assignment (PLAZA 5.0)

Genes assigned to this bin (1):
- vmacro14471

MapMan bin: Nucleotide metabolism > pyrimidines > de novo biosynthesis > carbamoyl phosphate synthetase heterodimer > large subunit
Identifier: 6.2.1.1.1
Parent bin: Nucleotide metabolism > pyrimidines > de novo biosynthesis > carbamoyl phosphate synthetase heterodimer
